MapMan bin: DNA damage response > nonhomologous end-joining (NHEJ) repair > Ku70-Ku80 helicase complex > component KU80
Species: Oropetium thomaeum
Database: MapMan bin assignment (PLAZA 5.0)
Identifier: 14.4.1.2
Parent bin: DNA damage response > nonhomologous end-joining (NHEJ) repair > Ku70-Ku80 helicase complex

Genes assigned to this bin (1):
- Ot_Chr4_g23588
